A KEGG organism pathway
Organism: Thiomonas intermedia (Prokaryotes > Bacteria > Betaproteobacteria > Thiomonas)
The steps and any description are KEGG's general ones. This genome's genes are matched to them by orthology.

[Reaction sequence 1]
1. D-Glucose 1-phosphate => dTDP-glucose. dTTP + D-Glucose 1-phosphate <=> Diphosphate + dTDP-glucose (R02328, EC 2.7.7.24). Catalysed by glucose-1-phosphate thymidylyltransferase: Tint_2566.
2. dTDP-glucose => dTDP-4-oxo-6-deoxy-D-glucose. dTDP-glucose <=> dTDP-4-oxo-6-deoxy-D-glucose + H2O (R06513, EC 4.2.1.46). Catalysed by dTDP-glucose 4,6-dehydratase: Tint_2568.
3. dTDP-4-oxo-6-deoxy-D-glucose <=> dTDP-4-dehydro-beta-L-rhamnose (R06514, EC 5.1.3.13). Catalysed by dTDP-4-dehydrorhamnose 3,5-epimerase: Tint_2565.
4. dTDP-4-dehydro-beta-L-rhamnose => dTDP-L-rhamnose. dTDP-L-rhamnose + NADP+ <=> dTDP-4-dehydro-beta-L-rhamnose + NADPH + H+ (R02777, EC 1.1.1.133). Catalysed by dTDP-4-dehydrorhamnose reductase: Tint_2567.

[Further reactions]
D-Glucose 1-phosphate <=> D-Glucose 6-phosphate (R08639, EC 5.4.2.2). Catalysed by phosphoglucomutase: Tint_1095; phosphomannomutase / phosphoglucomutase: Tint_0945.
1D-myo-Inositol 3-phosphate => myo-Inositol. 1D-myo-Inositol 3-phosphate + H2O <=> myo-Inositol + Orthophosphate (R01187, EC 3.1.3.25). Catalysed by myo-inositol-1(or 4)-monophosphatase: Tint_0960, Tint_0992.
D-Glucose => D-Glucose 6-phosphate. ATP + D-Glucose <=> ADP + D-Glucose 6-phosphate (R00299, EC 2.7.1.2). Catalysed by glucokinase: Tint_0007.

This pathway is Streptomycin biosynthesis - Thiomonas intermedia.
KEGG pathway tin00521
Class: Metabolism > Biosynthesis of other secondary metabolites

[Modules complete in this genome]
dTDP-L-Rha biosynthesis, Glc-1P => dTDP-L-Rha (M00793)
